Organism: Dissulfurimicrobium hydrothermale Sh68, genome GCF_022026155.1 (Other_Bacteria); 19 of 24 orthologous groups of one pathway present.

- CysG, Uroporphyrinogen-III C-methyltransferase (COG0007; EC 2.1.1.107): LGS26_RS08465 (WP_237888443.1, 518 aa)
- CobF, Precorrin-2 methylase (COG2243; EC 2.1.1.130): LGS26_RS06075 (WP_237887923.1, 247 aa)
- CobJ, Precorrin-3B methylase (COG1010; EC 2.1.1.131): LGS26_RS06060 (WP_237887917.1, 256 aa)
- CobM, Precorrin-4 methylase (COG2875; EC 2.1.1.133;EC 2.1.1.271): LGS26_RS06070 (WP_237887921.1, 250 aa)
- CobL, Precorrin-6B methylase 1 (COG2241; EC 2.1.1.132): LGS26_RS06080 (WP_237887925.1, 402 aa)
- CobL, Precorrin-6B methylase 2 (COG2242; EC 2.1.1.132): LGS26_RS06080 (WP_237887925.1, 402 aa)
- CobH, Precorrin-8X methylmutase CbiC/CobH (COG2082; EC 5.4.99.61): LGS26_RS06090 (WP_237887929.1, 211 aa)
- CobB, Cobyrinic acid a,c-diamide synthase (COG1797; EC 6.3.5.9;EC6.3.5.11): LGS26_RS01320 (WP_237888877.1, 471 aa), LGS26_RS06095 (WP_237887931.1, 476 aa)
- CobN, Cobalamin biosynthesis protein CobN, Mg-chelatase (COG1429; EC 6.6.1.2): LGS26_RS05520 (WP_237887717.1, 1326 aa)
- BtuR, ATP:corrinoid adenosyltransferase (COG2109; EC 2.5.1.17): LGS26_RS08580 (WP_237888464.1, 177 aa)
- CobQ, Cobyric acid synthase (COG1492; EC 6.3.5.10): LGS26_RS09375 (WP_237888605.1, 490 aa)
- CbiB, Cobalamin biosynthesis protein CobD/CbiB (COG1270; EC 6.3.1.10): LGS26_RS09380 (WP_237888606.1, 329 aa)
- CobU, Adenosyl cobinamide kinase/adenosyl cobinamide phosphate guanylyltransferase (COG2087; EC 2.7.7.62;EC 2.7.1.156): LGS26_RS06475 (WP_237888079.1, 179 aa)
- CobS, Cobalamin synthase CobS (adenosylcobinamide-GDP ribazoletransferase) (COG0368; EC 2.7.8.26): LGS26_RS03195 (WP_237889215.1, 254 aa)
- CbiK, Cobalamin biosynthesis protein CbiK, Co2+ chelatase (COG4822; EC 4.99.1.3): LGS26_RS05540 (WP_237887725.1, 261 aa), LGS26_RS06100 (WP_237887933.1, 330 aa)
- SirB, Sirohydrochlorin ferrochelatase (COG2138; EC 4.99.1.3): LGS26_RS02245 (WP_237889821.1, 420 aa)
- CbiG, Cobalt-precorrin 5A hydrolase (COG2073; EC 3.7.1.12): LGS26_RS06065 (WP_237887919.1, 327 aa)
- CbiD, Cobalt-precorrin-5B methyltransferase (COG1903; EC 2.1.1.195): LGS26_RS06085 (WP_237887927.1, 356 aa)
- CobT, NaMN:DMB phosphoribosyltransferase (COG2038; EC 2.4.2.21): LGS26_RS06480 (WP_237888081.1, 356 aa)
Not found in this genome: CobK (COG2099), CobT2 (COG4547), PduO (COG2096), CobY (COG2266), CbiZ (COG1865)

Pathway or system: Cobalamine/B12 biosynthesis.
